S-adenosyl-L-methionine biosynthesis in Acidiluteibacter ferrifornacis

Class: Amino-acid biosynthesis. Proteins placed by automatic annotation (unreviewed entries).

Sub-pathway: S-adenosyl-L-methionine from L-methionine
Step 1 of 1: methionine adenosyltransferase (EC 2.5.1.6). Genes: metK (GQN54_10455, A0A6N9NIP3)
  L-methionine + ATP + H2O = S-adenosyl-L-methionine + phosphate + diphosphate [RHEA:21080]
